Organism: Zea mays CML333
Source: MaizeGDB_E2P2_CML333 E2P2 pathway table (computationally predicted pathway/genome database)

Steps:
1. S-methyl-5'-thioadenosine + H2O => 5-(methylsulfanyl)-D-ribose + adenine (EC 3.2.2.9, 3.2.2.16)
   enzyme: adenosylhomocysteine nucleosidase, encoded by Zm00026ab036160, Zm00026ab119200, Zm00026ab176640, Zm00026ab382100
2. ATP + 5-(methylsulfanyl)-D-ribose => H+ + ADP + S-methyl-5-thio-α-D-ribose 1-phosphate (EC 2.7.1.100)
   enzyme: S-methyl-5-thioribose kinase, encoded by Zm00026ab436310

Genes (5): Zm00026ab036160, Zm00026ab119200, Zm00026ab176640, Zm00026ab382100, Zm00026ab436310

Pathway name: S-methyl-5'-thioadenosine degradation I

Identifier: PWY-6754
Pathway class: S-methyl-5'-thioadenosine Degradation
Part of: L-methionine salvage cycle II (plants)
Linked pathways: S-methyl-5'-thioadenosine -> spermine biosynthesis -> spermidine biosynthesis I
Evidence in the reference record: experimental
References: PMID 15557090

Summary (from the reference record of this pathway):
General Background S-methyl-5'-thioadenosine (MTA) is a side product in the biosynthesis of several important compounds. An important case is polyamine synthesis, where L-methionine is consumed through the utilization of S-adenosyl-L-methionine (SAM) in a reaction that releases MTA (see the pathway superpathway of polyamine biosynthesis II). MTA is a strong inhibitor of polyamine biosynthesis and transmethylation reactions, and its concentration needs to be tightly regulated. Another example is found in the pathogen Pseudomonas aeruginosa, where MTA is a by product in the synthesis of the autoinducer compounds PAI-1 and PAI-2 (see autoinducer AI-1 biosynthesis). To ensure that the pathways that produce MTA as a byproduct are not blocked, the organism must remove this compound. The most common way of achieving it is through the methionine salvage pathway, in which MTA is recycled through a series of reactions back to AMP and L-methionine. While the methionine salvage pathway is widely conserved, its initial steps, converting MTA to S-methyl-5-thio-α-D-ribose 1-phosphate, differ among microorganisms and plants (such as the bacteria Klebsiella pneumoniae [PMID 8694776] and Bacillus subtilis [PMID 12022921]), protozoans (such as Giardia intestinalis and Plasmodium falciparum [PMID 2854458]) and mammalian cells. The different routes employed by these organisms are described in the different pathways under S-methyl-5'-thioadenosine Degradation. About This Pathway This pathway is found mostly in bacteria and plants. In it MTA is degraded to S-methyl-5-thio-α-D-ribose 1-phosphate (MTRP) in two steps; MTA is initially cleaved to adenine and S-methyl-5-thio-D-ribose (MTR) by 5'-methylthioadenosine nucleosidase, followed by phosphorylation of MTR to MTRP by 5'-methylthioribose kinase.
